Heparan sulfate biosynthesis in Megaselia scalaris

Class: Glycan metabolism. Proteins placed by automatic annotation (unreviewed entries).

Member: protein xylosyltransferase (EC 2.4.2.26). Genes: MESCA010792 (T1H3G5)
  L-seryl-[protein] + UDP-alpha-D-xylose = 3-O-(beta-D-xylosyl)-L-seryl-[protein] + UDP + H(+) [RHEA:50192]
Other members. Genes: MESCA003437 (T1GJ00)
